Organism: Eragrostis curvula
Source: MapMan bin assignment (PLAZA 5.0)

Component (4):
EJB05_30040, EJB05_30165, EJB05_50970, EJB05_53327

Component (3):
EJB05_11417, EJB05_44316, EJB05_51720

Catalytic component (3):
EJB05_07897, EJB05_22674, EJB05_03951

Scaffolding component (1):
EJB05_44534

Regulatory component TON2/FASS (1):
EJB05_33868

MapMan bin: Cell cycle organisation > cytokinesis > preprophase microtubule organization > TON1-TRM-PP2A (TTP) preprophase band formation complex
Identifier: 13.4.1.2
Parent bin: Cell cycle organisation > cytokinesis > preprophase microtubule organization
Child terms with annotated genes: Cell cycle organisation > cytokinesis > preprophase microtubule organization > TON1-TRM-PP2A (TTP) preprophase band formation complex > component TON1 (4); Cell cycle organisation > cytokinesis > preprophase microtubule organization > TON1-TRM-PP2A (TTP) preprophase band formation complex > component TRM (3); Cell cycle organisation > cytokinesis > preprophase microtubule organization > TON1-TRM-PP2A (TTP) preprophase band formation complex > catalytic component PP2A-phosphatase (3); Cell cycle organisation > cytokinesis > preprophase microtubule organization > TON1-TRM-PP2A (TTP) preprophase band formation complex > scaffolding component PP2A-phosphatase (1); Cell cycle organisation > cytokinesis > preprophase microtubule organization > TON1-TRM-PP2A (TTP) preprophase band formation complex > PP2A-phosphatase regulatory component TON2/FASS (1)
